Cholesterol metabolism in Clostridium cochlearium NCTC13027
Subsystem of AGORA2 Clostridium cochlearium NCTC13027, a genome-scale metabolic model of Clostridium cochlearium NCTC13027, version 2.01. It holds 4 reactions and 3 genes.

reaction | equation | compartment | EC | gene rule | PMID
DMATT: Dimethylallyltranstransferase | Dimethylallyl diphosphate + Isopentenyl diphosphate -> Geranyl diphosphate + Diphosphate | cytosol | 2.5.1.1 | unknown genes and CKV72_RS06500 and unknown gene | -
GRTT: Geranyltranstransferase | Geranyl diphosphate + Isopentenyl diphosphate -> Farnesyl diphosphate + Diphosphate | cytosol | 2.5.1.10 | unknown gene and CKV72_RS06500 and unknown genes | -
FRTT: Farnesyltranstransferase | Farnesyl diphosphate + Isopentenyl diphosphate -> 2-trans,6-trans,10-trans-geranylgeranyl diphosphate(3-) + Diphosphate | cytosol | 2.5.1.29 | CKV72_RS04055 | -
FT: Farnesyltranstransferase (Trans, Trans, Cis-Geranylgeranyl Diphosphate-Generating) | Farnesyl diphosphate + Isopentenyl diphosphate -> Diphosphate + trans,trans,cis-Geranylgeranyl diphosphate | cytosol | 2.5.1.- | CKV72_RS05185 | -

Genes: CKV72_RS06500, CKV72_RS04055, CKV72_RS05185